EMBL GEMs Franconibacter pulveris DSM 19144: Inorganic Ion Transport and Metabolism
Organism: Franconibacter pulveris DSM 19144
69 reactions and 64 genes.
The model file names no subsystems; reactions are grouped by the subsystem or pathway that their identifiers have in BiGG, VMH, KEGG or MetaCyc, so a group may be only a fragment of its pathway.

- Arsenate + 2 Reduced glutathione → Arsenite + Oxidized glutathione + H2O in the cytosol. Arsenate reductase (EC 1.20.4.1), encoded by WP_024558715.1 or (WP_024557582.1 and WP_024560178.1).
- Calcium [cytosol] + H+ [periplasm] → H+ [cytosol] + Calcium [periplasm]. Calcium (Ca+2) transport out via proton antiport (periplasm), encoded by WP_024561861.1.
- Calcium [cytosol] + Sodium [periplasm] ⇌ Sodium [cytosol] + Calcium [periplasm]. Calcium / sodium antiporter (1:1), encoded by WP_024560091.1.
- H+ [cytosol] + 2 Chloride [periplasm] → 2 Chloride [cytosol] + H+ [periplasm]. Chloride transport out via proton antiport (2:1) (periplasm), encoded by WP_024561646.1.
- 4 Cu+ + 4 H+ + O2 → 4 Cu2+ + 2 H2O in the periplasm. Cuprous Oxidase (Cu+1) (EC 1.16.3), encoded by WP_024560660.1.
- Cu2+ [periplasm] → Cu2+ [cytosol]. Copper transport in via permease (no H+), encoded by WP_024555586.1.
- ATP [cytosol] + Cu2+ [cytosol] + H2O [cytosol] → ADP [cytosol] + H+ [cytosol] + Phosphate [cytosol] + Cu2+ [periplasm]. Copper (Cu+2) ABC transporter (periplasm) (EC 3.6.3.4), encoded by WP_024559797.1.
- Hydrogen cyanide + Thiosulfate → H+ + Sulfite + Thiocyanate in the periplasm. Cyanide sulfurtransferase (periplasmic) (EC 2.8.1.1), no gene assigned.
- Enterochelin + 3 H2O → 3 2,3-dihydroxybenzoylserine + 3 H+ in the cytosol. Enterochelin Esterase (EC 3.1.1), encoded by WP_024560895.1.
- Reduced FMN + Isethionic acid + O2 → FMN + Glycolaldehyde + H+ + H2O + Sulfite in the cytosol. FMNH2-dependent monooxygenase (EC 1.14.14.5), encoded by WP_024556975.1.
- Reduced FMN + Methanesulfonate + O2 → Formaldehyde + FMN + H+ + H2O + Sulfite in the cytosol. FMNH2-dependent monooxygenase (methanesulfonate) (EC 1.14.14.5), encoded by WP_024556975.1.
- Ethanesulfonate + Reduced FMN + O2 → Acetaldehyde + FMN + H+ + H2O + Sulfite in the cytosol. FMNH2-dependent monooxygenase (ethanesulfonate), encoded by WP_024556975.1.
- Butanesulfonate + Reduced FMN + O2 → Butanal + FMN + H+ + H2O + Sulfite in the cytosol. FMNH2-dependent monooxygenase (butanesulfonate) (EC 1.14.14.5), encoded by WP_024556975.1.
- Reduced FMN + O2 + Sulfoacetate → FMN + Glyoxylate + H+ + H2O + Sulfite in the cytosol. FMNH2-dependent monooxygenase (sulfoacetate), encoded by WP_024556975.1.
- ATP [cytosol] + H2O [cytosol] + Ferric 2,3-dihydroxybenzoylserine [periplasm] → ADP [cytosol] + Ferric 2,3-dihydroxybenzoylserine [cytosol] + H+ [cytosol] + Phosphate [cytosol]. Ferric 2,3-dihydroxybenzoylserine transport via ABC system (periplasm), encoded by WP_024558681.1 and WP_024558682.1 and WP_024561522.1 and WP_029697066.1.
- Ferric 2,3-dihydroxybenzoylserine → 2,3-dihydroxybenzoylserine + Fe3+ in the cytosol. Release of Fe(III) from ferric 2,3-dihydroxybenzoylserine, no gene assigned.
- ATP [cytosol] + H2O [cytosol] + Fe-enterobactin [periplasm] → ADP [cytosol] + Fe-enterobactin [cytosol] + H+ [cytosol] + Phosphate [cytosol]. Fe-enterobactin transport via ABC system (periplasm) (EC 3.6.3.34), encoded by WP_024558681.1 and WP_024558682.1 and WP_024561522.1 and WP_029697066.1.
- Fe-enterobactin + 3 H2O → 3 2,3-dihydroxybenzoylserine + Fe3+ + 3 H+ in the cytosol. Enterochelin Esterase (Fe containing), encoded by WP_024560895.1.
- Enterochelin [periplasm] + H+ [periplasm] → H+ [cytosol] + Enterochelin [extracellular space]. Enterochelin transport (secretion periplasm), encoded by WP_024556850.1 or WP_024561671.1 or WP_028019781.1.
- ATP [cytosol] + H2O [cytosol] + Ferroxamine [periplasm] → ADP [cytosol] + Ferroxamine [cytosol] + H+ [cytosol] + Phosphate [cytosol]. Ferroxamine transport via ABC system (periplasm), encoded by WP_024561642.1 and WP_024561643.1 and WP_024561644.1.
- FADH2 + 2 Ferroxamine → FAD + 2 Fe2+ + 2 Ferroxamine minus Fe(3) + 2 H+ in the cytosol. Ferroxamine reductase, encoded by WP_024559507.1.
- Fe2+ [cytosol] + H+ [periplasm] → H+ [cytosol] + Fe2+ [periplasm]. Iron (Fe+2) transport out via proton antiport (periplasm), encoded by WP_024557899.1.
- ATP [cytosol] + H2O [cytosol] + Fe2+ [periplasm] → ADP [cytosol] + Fe2+ [cytosol] + H+ [cytosol] + Phosphate [cytosol]. Iron (II) transport via ABC system (periplasm), encoded by WP_024557967.1 or WP_024561150.1.
- Fe2+ [periplasm] + H+ [periplasm] → Fe2+ [cytosol] + H+ [cytosol]. Iron (II) transport in via proton symport (periplasm), encoded by WP_048888536.1.
- Fe2+ [periplasm] → Fe2+ [cytosol]. Iron (+2) transport in via permease (no H+), encoded by WP_024555586.1.
- 4 Fe2+ + 4 H+ + O2 → 4 Fe3+ + 2 H2O in the periplasm. Ferroxidase (EC 1.16.3.1), encoded by WP_024560660.1.
- Ferroxamine minus Fe(3) [cytosol] + H+ [periplasm] → H+ [cytosol] + Ferroxamine minus Fe(3) [periplasm]. Ferroxamine (minus Fe3) secretion (to periplasm), no gene assigned.
- Ferroxamine minus Fe(3) [periplasm] + H+ [periplasm] → H+ [cytosol] + Ferroxamine minus Fe(3) [extracellular space]. Ferroxamine (minus Fe3) secretion (to extracellular), no gene assigned.
- 2 Ferroxamine + Reduced FMN → 2 Fe2+ + 2 Ferroxamine minus Fe(3) + FMN + 2 H+ in the cytosol. Ferroxamine reductase, encoded by WP_024559507.1.
- 2 Ferroxamine + Reduced riboflavin → 2 Fe2+ + 2 Ferroxamine minus Fe(3) + 2 H+ + Riboflavin in the cytosol. Ferroxamine reductase, encoded by WP_024559507.1.
- ATP [cytosol] + H2O [cytosol] + Hg2+ [cytosol] → ADP [cytosol] + H+ [cytosol] + Phosphate [cytosol] + Hg2+ [periplasm]. Mercury (Hg+2) ABC transporter (periplasm), encoded by WP_024559797.1.
- Hg2+ [cytosol] + H+ [periplasm] → H+ [cytosol] + Hg2+ [periplasm]. Mercury (Hg+2) transport out via proton antiport (periplasm), encoded by WP_024557899.1.
- Magnesium [periplasm] → Magnesium [cytosol]. Magnesium (+2) transport in via diffusion, encoded by WP_024551643.1.
- ATP [cytosol] + H2O [cytosol] + Molybdate [periplasm] → ADP [cytosol] + H+ [cytosol] + Molybdate [cytosol] + Phosphate [cytosol]. Molybdate transport via ABC system (periplasm) (EC 3.6.3.29), encoded by (WP_024555942.1 and WP_024560343.1 and WP_024560344.1) or (WP_024559074.1 and WP_024559075.1 and WP_024559076.1 and WP_024559077.1) or (WP_024559074.1 and WP_024559075.1 and WP_024559076.1 and WP_024560063.1).
- Nitrous oxide [periplasm] ⇌ Nitrous oxide [cytosol]. Nitrious oxide transport (diffusion), spontaneous (no gene).
- 2 Sodium [cytosol] + 3 H+ [periplasm] → 3 H+ [cytosol] + 2 Sodium [periplasm]. Sodium proton antiporter (H:NA is 1.5) (periplasm), encoded by WP_024561562.1.
- Sodium [cytosol] + 2 H+ [periplasm] → 2 H+ [cytosol] + Sodium [periplasm]. Sodium proton antiporter (H:NA is 2) (periplasm), encoded by WP_024561323.1.
- Sodium [cytosol] + H+ [periplasm] → H+ [cytosol] + Sodium [periplasm]. Sodium transport out via proton antiport (cytoplasm to periplasm), encoded by WP_024555709.1 or WP_024559651.1 or WP_024560110.1 or WP_024561861.1.
- Ammonium [periplasm] ⇌ Ammonium [cytosol]. Ammonia reversible transport (periplasm), encoded by WP_024557426.1 (can also be spontaneous).
- Nitric oxide [periplasm] ⇌ Nitric oxide [cytosol]. NO transport (diffusion), spontaneous (no gene).
- O2 [periplasm] ⇌ O2 [cytosol]. O2 transport via diffusion (periplasm), spontaneous (no gene).
- H+ [periplasm] + Phosphate [periplasm] ⇌ H+ [cytosol] + Phosphate [cytosol]. Phosphate reversible transport via symport (periplasm), encoded by WP_024556187.1.
- ATP [cytosol] + H2O [cytosol] + Phosphate [periplasm] → ADP [cytosol] + H+ [cytosol] + 2 Phosphate [cytosol]. Phosphate transport via ABC system (uptake, periplasm) (EC 3.6.3.27), encoded by WP_024556847.1 and WP_024556849.1 and WP_024556850.1 and WP_029696825.1.
- ATP [cytosol] + H2O [cytosol] + Salmochelin-S4-Fe-III [periplasm] → ADP [cytosol] + H+ [cytosol] + Phosphate [cytosol] + Salmochelin-S4-Fe-III [cytosol]. Salmochelin S4 Fe III transport via ABC system periplasm, encoded by WP_024558681.1 and WP_024558682.1 and WP_024561522.1 and WP_029697066.1.
- Reduced riboflavin + 2 Salmochelin-S4-Fe-III → 2 Fe2+ + 2 H+ + Riboflavin + 2 Salmochelin-S4 in the cytosol. Salmochelin S4 Fe III reduction Fe III unloading, no gene assigned.
- H+ [periplasm] + Salmochelin-S4 [periplasm] → H+ [cytosol] + Salmochelin-S4 [extracellular space]. Salmochelin S4 transport secretion periplasm, no gene assigned.
- H+ [periplasm] + Sulfate [periplasm] → H+ [cytosol] + Sulfate [cytosol]. Sulfate transport in via proton symport (periplasm to cytoplasm), encoded by WP_024561732.1.
- ATP [cytosol] + H2O [cytosol] + Sulfate [periplasm] → ADP [cytosol] + H+ [cytosol] + Phosphate [cytosol] + Sulfate [cytosol]. Sulfate transport via ABC system (periplasm) (EC 3.6.3.25), encoded by (WP_024555942.1 and WP_024560343.1 and WP_024560344.1) or (WP_024559074.1 and WP_024559075.1 and WP_024559076.1 and WP_024559077.1) or (WP_024559074.1 and WP_024559075.1 and WP_024559076.1 and WP_024560063.1).
- ATP [cytosol] + H2O [cytosol] + Thiosulfate [periplasm] → ADP [cytosol] + H+ [cytosol] + Phosphate [cytosol] + Thiosulfate [cytosol]. Thiosulfate transport via ABC system (periplasm) (EC 3.6.3.25), encoded by (WP_024559074.1 and WP_024559075.1 and WP_024559076.1 and WP_024559077.1) or (WP_024559074.1 and WP_024559075.1 and WP_024559076.1 and WP_024560063.1).
- ATP [cytosol] + Cadmium [cytosol] + H2O [cytosol] → ADP [cytosol] + H+ [cytosol] + Phosphate [cytosol] + Cadmium [periplasm]. Cadmium (Cd+2) ABC transporter (periplasm) (EC 3.6.3.46), encoded by WP_024559797.1.
- Cadmium [periplasm] → Cadmium [cytosol]. Cadmium (+2) transport in via permease (no H+), encoded by WP_024555586.1.
- Cadmium [cytosol] + H+ [periplasm] → H+ [cytosol] + Cadmium [periplasm]. Cadmium (Cd+2) transport out via proton antiport (periplasm), encoded by WP_024557899.1 or WP_024560340.1.
- ATP [cytosol] + Co2+ [cytosol] + H2O [cytosol] → ADP [cytosol] + H+ [cytosol] + Phosphate [cytosol] + Co2+ [periplasm]. Cobalt (Co+2) ABC transporter (periplasm), encoded by WP_024559797.1.
- Co2+ [periplasm] → Co2+ [cytosol]. Cobalt transport in via permease (no H+), encoded by WP_024551643.1 or WP_024555586.1.
- Co2+ [cytosol] + H+ [periplasm] → H+ [cytosol] + Co2+ [periplasm]. Cobalt (Co+2) transport out via proton antiport (periplasm), encoded by WP_024557899.1 or WP_024560340.1.
- ATP [cytosol] + H2O [cytosol] + Potassium [periplasm] → ADP [cytosol] + H+ [cytosol] + Potassium [cytosol] + Phosphate [cytosol]. Potassium ABC transporter (periplasm) (EC 3.6.3.12), encoded by (WP_024560878.1 and WP_024560879.1 and WP_024560880.1) or (WP_024560878.1 and WP_024560879.1 and WP_024560880.1 and WP_071788469.1).
- Potassium [cytosol] + H+ [periplasm] → H+ [cytosol] + Potassium [periplasm]. Potassium transport out via proton antiport (periplasm), encoded by WP_024559651.1 or WP_024560110.1 or WP_024560253.1 or WP_024560604.1 or WP_024561589.1 or WP_024561861.1.
- H+ [periplasm] + Potassium [periplasm] → H+ [cytosol] + Potassium [cytosol]. Potassium transport in via proton symport (periplasm), encoded by WP_024558319.1 or WP_024559894.1 or WP_024560943.1 or (WP_024556138.1 and WP_024558319.1) or (WP_024558319.1 and WP_024561637.1) or (WP_024556138.1 and WP_024558319.1 and WP_024561637.1).
- Mn2+ [cytosol] + H+ [periplasm] → H+ [cytosol] + Mn2+ [periplasm]. Manganese (Mn+2) transport out via proton antiport (periplasm), encoded by WP_024557899.1 or WP_024560340.1.
- Mn2+ [periplasm] → Mn2+ [cytosol]. Manganese transport in via permease (no H+), encoded by WP_024555586.1.
- ATP [cytosol] + H2O [cytosol] + Nickel [cytosol] → ADP [cytosol] + H+ [cytosol] + Phosphate [cytosol] + Nickel [periplasm]. Nickle (Ni+2) ABC transporter (periplasm) (EC 3.6.3.24), encoded by WP_024559797.1.
- Nickel [periplasm] → Nickel [cytosol]. Nickel (+2) transport in via permease (no H+), encoded by WP_024551643.1.
- Nickel [cytosol] + H+ [periplasm] → H+ [cytosol] + Nickel [periplasm]. Nickle (Ni+2) transport out via proton antiport (periplasm), encoded by WP_024557899.1 or WP_024560340.1.
- H+ [periplasm] + Nitrite [periplasm] ⇌ H+ [cytosol] + Nitrite [cytosol]. Nitrite transport in via proton symport, reversible (periplasm), encoded by WP_024556074.1 or WP_024560248.1.
- Nitrite [cytosol] + Nitrate [periplasm] → Nitrate [cytosol] + Nitrite [periplasm]. Nitrate transport in via nitrite antiport (periplasm), encoded by WP_024556074.1.
- ATP [cytosol] + H2O [cytosol] + Zinc [cytosol] → ADP [cytosol] + H+ [cytosol] + Phosphate [cytosol] + Zinc [periplasm]. Zinc (Zn+2) ABC transporter, efflux (periplasm) (EC 3.6.3.5), encoded by WP_024559797.1.
- Zinc [periplasm] → Zinc [cytosol]. Zinc transport in via permease (no H+), encoded by WP_024555586.1.
- Zinc [cytosol] + H+ [periplasm] → H+ [cytosol] + Zinc [periplasm]. Zinc (Zn+2) transport out via proton antiport (periplasm), encoded by WP_024557899.1 or WP_024560340.1.
- ATP [cytosol] + H2O [cytosol] + Zinc [periplasm] → ADP [cytosol] + H+ [cytosol] + Phosphate [cytosol] + Zinc [cytosol]. Zinc (Zn+2) transport via ABC system (periplasm) (EC 3.6.3.5), encoded by WP_024559037.1 and WP_024559038.1 and WP_024560725.1.